Protein homeostasis > ubiquitin-proteasome system > 26S proteasome > 20S core particle > alpha-type components > component alpha type-6
Digitaria exilis, MapMan bin assignment (PLAZA 5.0)

Identifier: 19.2.5.1.1.6
Parent bin: Protein homeostasis > ubiquitin-proteasome system > 26S proteasome > 20S core particle > alpha-type components

Genes assigned to this bin (2):
- Dexi1B01G0003210
- Dexi1A01G0003100
